Organism: Actinomyces bowdenii. Proteins placed by automatic annotation (unreviewed entries).

Sub-pathway: 7,8-dihydroneopterin triphosphate from GTP
Step 1 of 1: GTP cyclohydrolase I (EC 3.5.4.16). Genes: folE (EII10_01705, A0A3P1V9G0)
  GTP + H2O = 7,8-dihydroneopterin 3'-triphosphate + formate + H(+) [RHEA:17473]

Pathway: 7,8-dihydroneopterin triphosphate biosynthesis (cofactor biosynthesis) in Actinomyces bowdenii.
